MapMan bin: Photosynthesis > photophosphorylation > chlororespiration > NADH dehydrogenase-like (NDH) complex > membrane subcomplex M
Species: Beta vulgaris subsp. vulgaris
Database: MapMan bin assignment (MapMan store resource 534)
Identifier: 1.1.8.1.1
Parent bin: Photosynthesis > photophosphorylation > chlororespiration > NADH dehydrogenase-like (NDH) complex
Child terms with annotated genes: Photosynthesis > photophosphorylation > chlororespiration > NADH dehydrogenase-like (NDH) complex > membrane subcomplex M > component NdhA (1); Photosynthesis > photophosphorylation > chlororespiration > NADH dehydrogenase-like (NDH) complex > membrane subcomplex M > component NdhB (2); Photosynthesis > photophosphorylation > chlororespiration > NADH dehydrogenase-like (NDH) complex > membrane subcomplex M > component NdhC (1); Photosynthesis > photophosphorylation > chlororespiration > NADH dehydrogenase-like (NDH) complex > membrane subcomplex M > component NdhD (1); Photosynthesis > photophosphorylation > chlororespiration > NADH dehydrogenase-like (NDH) complex > membrane subcomplex M > component NdhE (1); Photosynthesis > photophosphorylation > chlororespiration > NADH dehydrogenase-like (NDH) complex > membrane subcomplex M > component NdhF (1); Photosynthesis > photophosphorylation > chlororespiration > NADH dehydrogenase-like (NDH) complex > membrane subcomplex M > component NdhG (1)

Photosynthesis > photophosphorylation > chlororespiration > NADH dehydrogenase-like (NDH) complex > membrane subcomplex M > component NdhA (1):
alg63342.1

Photosynthesis > photophosphorylation > chlororespiration > NADH dehydrogenase-like (NDH) complex > membrane subcomplex M > component NdhB (2):
alg63332.1, alg63347.1

Photosynthesis > photophosphorylation > chlororespiration > NADH dehydrogenase-like (NDH) complex > membrane subcomplex M > component NdhC (1):
- alg63294.1

Photosynthesis > photophosphorylation > chlororespiration > NADH dehydrogenase-like (NDH) complex > membrane subcomplex M > component NdhD (1):
alg63337.1

Photosynthesis > photophosphorylation > chlororespiration > NADH dehydrogenase-like (NDH) complex > membrane subcomplex M > component NdhE (1):
- alg63339.1

Photosynthesis > photophosphorylation > chlororespiration > NADH dehydrogenase-like (NDH) complex > membrane subcomplex M > component NdhF (1):
alg63334.1

Photosynthesis > photophosphorylation > chlororespiration > NADH dehydrogenase-like (NDH) complex > membrane subcomplex M > component NdhG (1):
alg63340.1
